A KEGG organism pathway
Organism: Pseudomyxococcus flavus (Prokaryotes > Bacteria > Myxococcota > Pseudomyxococcus)
The steps and any description are KEGG's general ones. This genome's genes are matched to them by orthology.
Only part of this genome's gene assignments is listed here.

Reactions
* Malonyl-CoA => Dodecanoyl-[acyl-carrier protein]. Malonyl-CoA + Acetyl-CoA <=> Dodecanoyl-[acyl-carrier protein] (R11671). Catalysed by 3-oxoacyl-[acyl-carrier protein] reductase: fabG (VZL07_00360), VZL07_15340; [acyl-carrier-protein] S-malonyltransferase: fabD (VZL07_00365).

Name of this pathway: Prodigiosin biosynthesis - Pseudomyxococcus flavus
KEGG pathway pfly00333
Class: Metabolism > Biosynthesis of other secondary metabolites
